Organism: Roseimaritima ulvae UC8, genome GCF_008065135.1 (Planctomycetota); 21 of 21 orthologous groups of one pathway present.

- RpsA, Ribosomal protein S1 (COG0539): UC8_RS02135 (WP_084427203.1, 595 aa), UC8_RS10615 (WP_148080218.1, 207 aa), UC8_RS17120 (WP_068131764.1, 609 aa)
- RpsB, Ribosomal protein S2 (COG0052): UC8_RS15730 (WP_068131874.1, 257 aa)
- RpsC, Ribosomal protein S3 (COG0092): UC8_RS07520 (WP_068136972.1, 236 aa)
- RpsD, Ribosomal protein S4 or related protein (COG0522): UC8_RS18075 (WP_068137083.1, 202 aa)
- RpsE, Ribosomal protein S5 (COG0098): UC8_RS07465 (WP_238388753.1, 179 aa)
- RpsF, Ribosomal protein S6 (COG0360): UC8_RS09260 (WP_068139558.1, 142 aa)
- RpsG, Ribosomal protein S7 (COG0049): UC8_RS23065 (WP_068141771.1, 156 aa)
- RpsH, Ribosomal protein S8 (COG0096): UC8_RS07480 (WP_068136949.1, 131 aa)
- RpsI, Ribosomal protein S9 (COG0103): UC8_RS08780 (WP_068134242.1, 137 aa)
- RpsJ, Ribosomal protein S10 (COG0051): UC8_RS07555 (WP_084427152.1, 108 aa)
- RpsK, Ribosomal protein S11 (COG0100): UC8_RS20745 (WP_068136610.1, 127 aa)
- RpsL, Ribosomal protein S12 (COG0048): UC8_RS23060 (WP_068141774.1, 122 aa)
- RpsM, Ribosomal protein S13 (COG0099): UC8_RS20750 (WP_202908827.1, 127 aa)
- RpsN, Ribosomal protein S14 (COG0199): UC8_RS07485 (WP_068136951.1, 61 aa)
- RpsO, Ribosomal protein S15P/S13E (COG0184): UC8_RS03495 (WP_068142828.1, 89 aa)
- RpsP, Ribosomal protein S16 (COG0228): UC8_RS23990 (WP_315852472.1, 140 aa)
- RpsQ, Ribosomal protein S17 (COG0186): UC8_RS07505 (WP_068136964.1, 118 aa)
- RpsR, Ribosomal protein S18 (COG0238): UC8_RS12440 (WP_068130547.1, 92 aa)
- RpsS, Ribosomal protein S19 (COG0185): UC8_RS07530 (WP_068136974.1, 90 aa)
- RpsT, Ribosomal protein S20 (COG0268): UC8_RS28245 (WP_068138181.1, 90 aa)
- RpsU, Ribosomal protein S21 (COG0828): UC8_RS16860 (WP_068138316.1, 65 aa)

Pathway or system: Ribosome 30S subunit.
